# Pantothenate and CoA biosynthesis - Sphingobium indicum UT26S
KEGG pathway sjp00770
Organism: Sphingobium indicum UT26S (Prokaryotes > Bacteria > Alphaproteobacteria > Sphingobium)
Genes are placed on KEGG's reference pathway by orthology. The organism may not use every step.
Class: Metabolism > Metabolism of cofactors and vitamins

## Coenzyme A biosynthesis, pantothenate => CoA (module M00120, complete in this genome)
1) Pantothenate => D-4'-Phosphopantothenate. ATP + Pantothenate <=> ADP + D-4'-Phosphopantothenate (R03018, EC 2.7.1.33). Catalysed by type III pantothenate kinase: baf (SJA_C1-13380).
2) D-4'-Phosphopantothenate => (R)-4'-Phosphopantothenoyl-L-cysteine. CTP + D-4'-Phosphopantothenate + L-Cysteine <=> CMP + Diphosphate + (R)-4'-Phosphopantothenoyl-L-cysteine (R04231, EC 6.3.2.5). Catalysed by phosphopantothenoylcysteine decarboxylase / phosphopantothenate---cysteine ligase: SJA_C1-35130.
3) (R)-4'-Phosphopantothenoyl-L-cysteine => Pantetheine 4'-phosphate. (R)-4'-Phosphopantothenoyl-L-cysteine <=> Pantetheine 4'-phosphate + CO2 (R03269, EC 4.1.1.36). Catalysed by phosphopantothenoylcysteine decarboxylase / phosphopantothenate---cysteine ligase: SJA_C1-35130.
4) Pantetheine 4'-phosphate <=> Dephospho-CoA. ATP + Pantetheine 4'-phosphate <=> Diphosphate + Dephospho-CoA (R03035, EC 2.7.7.3). Catalysed by pantetheine-phosphate adenylyltransferase: coaD (SJA_C1-33420).
5) Dephospho-CoA => CoA. ATP + Dephospho-CoA <=> ADP + CoA (R00130, EC 2.7.1.24). Catalysed by dephospho-CoA kinase: coaE (SJA_C1-00040).

## Pantothenate biosynthesis, valine/L-aspartate => pantothenate (module M00119, partly present)
1) L-Valine <=> 3-Methyl-2-oxobutanoic acid. L-Valine + 2-Oxoglutarate <=> 3-Methyl-2-oxobutanoic acid + L-Glutamate (R01214, EC 2.6.1.42). Catalysed by branched-chain amino acid aminotransferase: ilvE (SJA_C1-33870).
2) 3-Methyl-2-oxobutanoic acid => 2-Dehydropantoate. 5,10-Methylenetetrahydrofolate + 3-Methyl-2-oxobutanoic acid + H2O <=> Tetrahydrofolate + 2-Dehydropantoate (R01226, EC 2.1.2.11). Catalysed by 3-methyl-2-oxobutanoate hydroxymethyltransferase: panB (SJA_C1-24960).
3) 2-Dehydropantoate <=> (R)-Pantoate. (R)-Pantoate + NADP+ <=> 2-Dehydropantoate + NADPH + H+ (R02472, EC 1.1.1.169). Catalysed by 2-dehydropantoate 2-reductase: apbA (SJA_C2-03560).
4) New starting compound: L-Aspartate => beta-Alanine. Reaction R00489. No gene is listed for this step.
5) (R)-Pantoate + beta-Alanine => Pantothenate. ATP + (R)-Pantoate + beta-Alanine <=> AMP + Diphosphate + Pantothenate (R02473, EC 6.3.2.1). Catalysed by pantoate--beta-alanine ligase: panC (SJA_C1-35270).

## Further reactions
- 3-Aminopropanal => beta-Alanine. 3-Aminopropanal + NAD+ + H2O <=> beta-Alanine + NADH + H+ (R00904, EC 1.2.1.3). Catalysed by aldehyde dehydrogenase (NAD+): SJA_C1-18760.
- Pantetheine 4'-phosphate <=> Dephospho-CoA. Dephospho-CoA + H2O <=> Pantetheine 4'-phosphate + AMP (R03036, EC 3.6.1.9). Catalysed by nucleoside triphosphate diphosphatase: mazG (SJA_C1-16680).
- CoA + Apo-[acyl-carrier protein] => Acyl-carrier protein + Adenosine 3',5'-bisphosphate. CoA + Apo-[acyl-carrier protein] <=> Adenosine 3',5'-bisphosphate + Acyl-carrier protein (R01625, EC 2.7.8.7). Catalysed by holo-[acyl-carrier protein] synthase: acpS (SJA_C1-06660).
- Pyruvate => (S)-2-Acetolactate. (S)-2-Acetolactate + CO2 <=> 2 Pyruvate (R00226, EC 2.2.1.6). Catalysed by acetolactate synthase I/II/III large subunit: ilvB (SJA_C1-14640); acetolactate synthase I/III small subunit: ilvH (SJA_C1-14620).
- (S)-2-Acetolactate => (R)-2,3-Dihydroxy-3-methylbutanoate. (R)-2,3-Dihydroxy-3-methylbutanoate + NADP+ <=> (S)-2-Acetolactate + NADPH + H+ (R04439, EC 1.1.1.86). Catalysed by ketol-acid reductoisomerase: ilvC (SJA_C1-14610).
- (R)-2,3-Dihydroxy-3-methylbutanoate => 3-Methyl-2-oxobutanoic acid. (R)-2,3-Dihydroxy-3-methylbutanoate <=> 3-Methyl-2-oxobutanoic acid + H2O (R04441, EC 4.2.1.9). Catalysed by dihydroxy-acid dehydratase: ilvD (SJA_C2-02660).
- 3-Ureidopropionate => beta-Alanine. 3-Ureidopropionate + H2O <=> beta-Alanine + CO2 + Ammonia (R00905, EC 3.5.1.6). Catalysed by beta-ureidopropionase / N-carbamoyl-L-amino-acid hydrolase: SJA_C1-32650.
- Pantetheine => Pantetheine 4'-phosphate. ATP + Pantetheine <=> ADP + Pantetheine 4'-phosphate (R02971, EC 2.7.1.33). Catalysed by type III pantothenate kinase: baf.
- N-((R)-Pantothenoyl)-L-cysteine => (R)-4'-Phosphopantothenoyl-L-cysteine. ATP + N-((R)-Pantothenoyl)-L-cysteine <=> ADP + (R)-4'-Phosphopantothenoyl-L-cysteine (R04391, EC 2.7.1.33). Catalysed by type III pantothenate kinase: baf.

## Modules complete in this genome
- Valine/isoleucine biosynthesis, pyruvate => valine / 2-oxobutanoate => isoleucine (M00019)
- Coenzyme A biosynthesis, pantothenate => CoA (M00120)
